Fatty acid biosynthesis in unclassified Sutterellaceae (metagenomic species pangenome msp_0724)
Subsystem of Gut microbiome atlas model msp_0724, a genome-scale metabolic model of unclassified Sutterellaceae (metagenomic species pangenome msp_0724). It holds 44 reactions.
The model file names no subsystems; reactions are grouped by the subsystem or pathway that their identifiers have in BiGG, VMH, KEGG or MetaCyc, so a group may be only a fragment of its pathway.

1. Acetyl-CoA:carbon-dioxide ligase (ADP-forming), EC 6.4.1.2
   ATP + Acetyl-CoA + H2CO3 <=> ADP + Phosphate + H+ + Malonyl-CoA  (cytosol)

2. malonyl-ACP:[acyl-carrier-protein] transferase, EC 2.3.1.0, 2.3.1.39, 2.3.1.85, 2.3.1.86
   Malonyl-CoA + ACP <=> CoA + Malonyl-acyl-carrierprotein-  (cytosol)

3. Octanoyl-[acyl-carrier protein]:malonyl-[acyl-carrier-protein], EC 2.3.1.41, 2.3.1.85, 2.3.1.86, 2.3.1.179, 2.3.1.180
   H+ + Octanoyl-ACP + Malonyl-acyl-carrierprotein- => CO2 + 3-oxodecanoyl-acp + ACP  (cytosol)

4. (3R)-3-Hydroxydecanoyl-[acyl-carrier-protein]:NADP+ oxidoreductase, EC 1.1.1.100, 2.3.1.85, 2.3.1.86
   NADPH + H+ + 3-oxodecanoyl-acp => NADP + (R)-3-Hydroxydecanoyl-[acyl-carrier protein]  (cytosol)

5. (3R)-3-Hydroxybutanoyl-[acyl-carrier-protein] hydro-lyase, EC 2.3.1.85, 2.3.1.86, 4.2.1.58, 4.2.1.60, 4.2.1.61
   (R)-3-Hydroxydecanoyl-[acyl-carrier protein] <=> H2O + (2E)-Decenoyl-[acp]  (cytosol)

6. Decanoyl-[acyl-carrier protein]:malonyl-CoA, EC 1.3.1.9, 2.3.1.86
   NADH + H+ + (2E)-Decenoyl-[acp] => NAD + Decanoyl-ACP  (cytosol)

7. Decanoyl-[acyl-carrier protein]:malonyl-[acyl-carrier-protein], EC 2.3.1.41, 2.3.1.85, 2.3.1.86, 2.3.1.179, 2.3.1.180
   H+ + Decanoyl-ACP + Malonyl-acyl-carrierprotein- => CO2 + 3-oxododecanoyl-acp + ACP  (cytosol)

8. (3R)-3-Hydroxydodecanoyl-[acyl-carrier-protein]:NADP+ oxidoreductase, EC 1.1.1.100, 2.3.1.85, 2.3.1.86
   NADPH + H+ + 3-oxododecanoyl-acp => NADP + D-3-Hydroxydodecanoyl-[acp]  (cytosol)

9. (3R)-3-Hydroxybutanoyl-[acyl-carrier-protein] hydro-lyase, EC 2.3.1.85, 2.3.1.86, 4.2.1.58, 4.2.1.60, 4.2.1.61
   D-3-Hydroxydodecanoyl-[acp] <=> H2O + (2E)-Dodecenoyl-[acp]  (cytosol)

10. Dodecanoyl-[acyl-carrier protein]:malonyl-CoA, EC 1.3.1.9, 2.3.1.86
   NADH + H+ + (2E)-Dodecenoyl-[acp] => NAD + Dodecanoyl-ACP  (cytosol)

11. dodecanoyl-[acyl-carrier-protein]:malonyl-[acyl-carrier-protein], EC 2.3.1.41, 2.3.1.85, 2.3.1.86, 2.3.1.179, 2.3.1.180
   H+ + Dodecanoyl-ACP + Malonyl-acyl-carrierprotein- => CO2 + 3-oxotetradecanoyl-acp + ACP  (cytosol)

12. (3R)-3-Hydroxytetradecanoyl-[acyl-carrier-protein]:NADP+, EC 1.1.1.100, 2.3.1.85, 2.3.1.86
   NADPH + H+ + 3-oxotetradecanoyl-acp => NADP + HMA  (cytosol)

13. (3R)-3-Hydroxypalmitoyl-[acyl-carrier-protein] hydro-lyase, EC 2.3.1.85, 2.3.1.86, 4.2.1.61
   HMA <=> H2O + (2E)-Tetradecenoyl-[acp]  (cytosol)

14. Tetradecanoyl-[acyl-carrier protein]:malonyl-CoA, EC 1.3.1.9, 2.3.1.86
   NADH + H+ + (2E)-Tetradecenoyl-[acp] => NAD + Myristoyl-ACP  (cytosol)

15. Tetradecanoyl-[acyl-carrier protein]:malonyl-[acyl-carrier-protein], EC 2.3.1.41, 2.3.1.85, 2.3.1.86, 2.3.1.179, 2.3.1.180
   H+ + Myristoyl-ACP + Malonyl-acyl-carrierprotein- => CO2 + 3-oxohexadecanoyl-acp + ACP  (cytosol)

16. (3R)-3-Hydroxypalmitoyl-[acyl-carrier-protein]:NADP+ oxidoreductase, EC 1.1.1.100, 2.3.1.85, 2.3.1.86
   NADPH + H+ + 3-oxohexadecanoyl-acp => NADP + R-3-hydroxypalmitoyl-acyl-carrierprotein-  (cytosol)

17. (3R)-3-Hydroxypalmitoyl-[acyl-carrier-protein] hydro-lyase, EC 2.3.1.85, 2.3.1.86, 4.2.1.61
   R-3-hydroxypalmitoyl-acyl-carrierprotein- <=> H2O + (2E)-Hexadecenoyl-[acp]  (cytosol)

18. Hexadecanoyl-[acyl-carrier protein]:malonyl-CoA, EC 1.3.1.9, 2.3.1.86
   NADH + H+ + (2E)-Hexadecenoyl-[acp] => NAD + hexadecanoyl-acp  (cytosol)

19. Hexadecanoyl-[acyl-carrier protein:malonyl-CoA, EC 1.3.1.10, 2.3.1.85
   NADPH + H+ + (2E)-Hexadecenoyl-[acp] => NADP + hexadecanoyl-acp  (cytosol)

20. Tetradecanoyl-[acyl-carrier protein]:malonyl-CoA, EC 1.3.1.10, 2.3.1.85
   NADPH + H+ + (2E)-Tetradecenoyl-[acp] => NADP + Myristoyl-ACP  (cytosol)

21. Dodecanoyl-[acyl-carrier-protein] hydrolase, EC 3.1.2.21, 3.1.2.14
   H2O + Dodecanoyl-ACP => H+ + ddca + ACP  (cytosol)

22. Dodecanoyl-[acyl-carrier protein]: malonyl-CoA, EC 1.3.1.10, 2.3.1.85
   NADPH + H+ + (2E)-Dodecenoyl-[acp] => NADP + Dodecanoyl-ACP  (cytosol)

23. fatty-acyl-ACP hydrolase, EC 3.1.2.14, 3.1.2.-
   H2O + Decanoyl-ACP => H+ + Decanoate + ACP  (cytosol)

24. Decanoyl-[acyl-carrier protein]:malonyl-CoA, EC 1.3.1.10, 2.3.1.85
   NADPH + H+ + (2E)-Decenoyl-[acp] => NADP + Decanoyl-ACP  (cytosol)

25. butyryl-[acyl-carrier protein]:malonyl-[acyl-carrier-protein], EC 2.3.1.41, 2.3.1.85, 2.3.1.86, 2.3.1.179, 2.3.1.180
   H+ + Butyryl-ACP + Malonyl-acyl-carrierprotein- => CO2 + 3-Oxohexanoyl-[acp] + ACP  (cytosol)

26. (3R)-3-Hydroxyhexanoyl-[acyl-carrier-protein]:NADP+ oxidoreductase, EC 1.1.1.100, 2.3.1.85, 2.3.1.86
   NADPH + H+ + 3-Oxohexanoyl-[acp] => NADP + D-3-Hydroxyhexanoyl-[acp]  (cytosol)

27. (3R)-3-Hydroxybutanoyl-[acyl-carrier-protein] hydro-lyase, EC 2.3.1.85, 2.3.1.86, 4.2.1.58
   D-3-Hydroxyhexanoyl-[acp] <=> H2O + (2E)-Hexenoyl-[acp]  (cytosol)

28. Hexanoyl-[acyl-carrier protein]:malonyl-CoA, EC 1.3.1.9, 2.3.1.86
   NADH + H+ + (2E)-Hexenoyl-[acp] => NAD + Hexanoyl-ACP  (cytosol)

29. hexanoyl-[acyl-carrier protein]:malonyl-[acyl-carrier-protein], EC 2.3.1.41, 2.3.1.85, 2.3.1.86, 2.3.1.179, 2.3.1.180
   H+ + Hexanoyl-ACP + Malonyl-acyl-carrierprotein- => CO2 + 3-oxooctanoyl-acp + ACP  (cytosol)

30. (3R)-3-Hydroxyoctanoyl-[acyl-carrier-protein]:NADP+ oxidoreductase, EC 1.1.1.100, 2.3.1.85, 2.3.1.86
   NADPH + H+ + 3-oxooctanoyl-acp => NADP + (R)-3-Hydroxyoctanoyl-[acyl-carrier protein]  (cytosol)

31. (3R)-3-Hydroxybutanoyl-[acyl-carrier-protein] hydro-lyase, EC 2.3.1.85, 2.3.1.86, 4.2.1.58, 4.2.1.59, 4.2.1.61
   (R)-3-Hydroxyoctanoyl-[acyl-carrier protein] <=> H2O + (2E)-Octenoyl-[acp]  (cytosol)

32. Octanoyl-[acyl-carrier protein]:malonyl-CoA, EC 1.3.1.9, 2.3.1.86
   NADH + H+ + (2E)-Octenoyl-[acp] => NAD + Octanoyl-ACP  (cytosol)

33. fatty-acyl-ACP hydrolase, EC 3.1.2.14, 3.1.2.-
   H2O + Octanoyl-ACP => H+ + octanoate + ACP  (cytosol)

34. Octanoyl-[acyl-carrier protein]:malonyl-CoA, EC 1.3.1.10, 2.3.1.85
   NADPH + H+ + (2E)-Octenoyl-[acp] => NADP + Octanoyl-ACP  (cytosol)

35. Hexanoyl-[acyl-carrier protein]:oxoacyl- and enoyl-reducing and, EC 1.3.1.10, 2.3.1.85
   NADPH + H+ + (2E)-Hexenoyl-[acp] => NADP + Hexanoyl-ACP  (cytosol)

36. Acyl-[acyl-carrier-protein]:malonyl-[acyl-carrier-protein], EC 2.3.1.41, 2.3.1.85, 2.3.1.86, 2.3.1.179, 2.3.1.180
   H+ + Malonyl-acyl-carrierprotein- + Acetyl-ACP => CO2 + Acetoacetyl-ACP + ACP  (cytosol)

37. (3R)-3-Hydroxybutanoyl-[acyl-carrier protein]:NADP+ oxidoreductase, EC 1.1.1.100, 2.3.1.85, 2.3.1.86
   NADP + (R)-3-Hydroxybutanoyl-[acyl-carrier protein] <=> NADPH + H+ + Acetoacetyl-ACP  (cytosol)

38. Palmitate:CoA ligase (AMP-forming), EC 6.2.1.3
   ATP + CoA + H+ + Palmitate => PPi + AMP + Palmitoyl-CoA  (cytosol)

39. (3R)-3-Hydroxybutanoyl-[acyl-carrier-protein] hydro-lyase, EC 4.2.1.58
   (R)-3-Hydroxybutanoyl-[acyl-carrier protein] <=> H2O + But-2-enoyl-[acyl-carrier protein]  (cytosol)

40. Butyryl-[acyl-carrier protein]:malonyl-CoA, EC 1.3.1.9, 2.3.1.86
   NADH + H+ + But-2-enoyl-[acyl-carrier protein] => NAD + Butyryl-ACP  (cytosol)

41. Butyryl-[acyl-carrier protein]:malonyl-CoA, EC 1.3.1.10
   NADPH + H+ + But-2-enoyl-[acyl-carrier protein] => NADP + Butyryl-ACP  (cytosol)

42. 3oxoacyl-acp reductase (c18:0), EC 1.1.1.100
   NADPH + H+ + 3-Oxostearoyl-[acp] => NADP + 3-Hydroxystearoyl-[acp]  (cytosol)

43. 3hydroxyacyl-acp dehydratase (c18:0), EC 4.2.1.-
   H2O + (2E)-Octadecenoyl-[acp] => 3-Hydroxystearoyl-[acp]  (cytosol)

44. rxn07579, EC 1.3.1.-
   NADH + H+ + (2E)-Octadecenoyl-[acp] => NAD + Stearoyl-[acyl-carrier protein]  (cytosol)